Pathway: Glyoxylate and dicarboxylate metabolism - Moraxella bovis
KEGG pathway mboi00630
Organism: Moraxella bovis (Prokaryotes > Bacteria > other Gammaproteobacteria > Moraxella)
Projected from a reference pathway through KEGG orthologs, so not all of it need apply to this organism.
Class: Metabolism > Carbohydrate metabolism

Glyoxylate cycle (module M00012, complete in this genome):
Step 1: Acetyl-CoA + Oxaloacetate <=> Citrate. Citrate + CoA <=> Acetyl-CoA + H2O + Oxaloacetate (R00351, EC 2.3.3.1). Catalysed by citrate synthase: gltA (DQF64_00590).
Step 2: Citrate <=> cis-Aconitate. Citrate <=> cis-Aconitate + H2O (R01325, EC 4.2.1.3). Catalysed by aconitate hydratase 2 / 2-methylisocitrate dehydratase: DQF64_03320.
Step 3: cis-Aconitate <=> Isocitrate. Isocitrate <=> cis-Aconitate + H2O (R01900, EC 4.2.1.3). Catalysed by aconitate hydratase 2 / 2-methylisocitrate dehydratase: DQF64_03320.
Step 4: Isocitrate => Glyoxylate. Isocitrate <=> Succinate + Glyoxylate (R00479, EC 4.1.3.1). Catalysed by isocitrate/methylisocitrate lyase: DQF64_05875.
Step 5: Acetyl-CoA + Glyoxylate <=> (S)-Malate. (S)-Malate + CoA <=> Acetyl-CoA + H2O + Glyoxylate (R00472, EC 2.3.3.9). Catalysed by malate synthase: DQF64_05880.
Step 6: (S)-Malate <=> Oxaloacetate. (S)-Malate + NAD+ <=> Oxaloacetate + NADH + H+ (R00342, EC 1.1.1.37). Catalysed by malate dehydrogenase: DQF64_11605.

Further reactions:
  Acetyl-CoA => Acetoacetyl-CoA. 2 Acetyl-CoA <=> CoA + Acetoacetyl-CoA (R00238, EC 2.3.1.9). Catalysed by acetyl-CoA C-acetyltransferase: DQF64_07950.
  2-Phosphoglycolate => Glycolate. 2-Phosphoglycolate + H2O <=> Glycolate + Orthophosphate (R01334, EC 3.1.3.18). Catalysed by phosphoglycolate phosphatase: DQF64_13390.
  Hydrogen peroxide => Oxygen. 2 Hydrogen peroxide <=> Oxygen + 2 H2O (R00009, EC 1.11.1.6). Catalysed by catalase: DQF64_02095.
  Glycine => L-Serine. 5,10-Methylenetetrahydrofolate + Glycine + H2O <=> Tetrahydrofolate + L-Serine (R00945, EC 2.1.2.1). Catalysed by glycine hydroxymethyltransferase: glyA (DQF64_05865).
  Hydroxypyruvate => D-Glycerate. D-Glycerate + NAD+ <=> Hydroxypyruvate + NADH + H+ (R01388, EC 1.1.1.29). Catalysed by glycerate dehydrogenase: DQF64_13305.
  Glycine => Ammonia. Glycine + Tetrahydrofolate + NAD+ <=> 5,10-Methylenetetrahydrofolate + Ammonia + CO2 + NADH + H+ (R01221, EC 1.4.1.27). Catalysed by glycine cleavage system P protein (glycine dehydrogenase): gcvP (DQF64_09845); dihydrolipoyl dehydrogenase: lpdA (DQF64_00675); glycine cleavage system T protein (aminomethyltransferase): gcvT (DQF64_09830); glycine cleavage system H protein: gcvH (DQF64_09835).
  Glycolate <=> Glyoxylate. Glycolate + NAD+ <=> Glyoxylate + NADH + H+ (R00717, EC 1.1.1.29). Catalysed by glycerate dehydrogenase: DQF64_13305.
  L-Glutamate => L-Glutamine. ATP + L-Glutamate + Ammonia <=> ADP + Orthophosphate + L-Glutamine (R00253, EC 6.3.1.2). Catalysed by glutamine synthetase: glnA (DQF64_08150).
  N-Formylderivatives => Formate. 10-Formyltetrahydrofolate + H2O <=> Formate + Tetrahydrofolate (R00944, EC 3.5.1.10). Catalysed by formyltetrahydrofolate deformylase: purU (DQF64_08660).

Modules complete in this genome:
  Glyoxylate cycle (M00012)
  Glycine cleavage system (M00621)
